Organism: Brachypodium distachyon
Source: PlantRegMap
Method: promoter motif matches that lie in conserved elements or pass the FunTFBS conservation filter

Targets with a functional binding site (FunTFBS) (8):
Bradi1g21555, Bradi1g09327, Bradi3g38120, Bradi1g50962, Bradi2g18440, Bradi1g69240, Bradi1g09320, Bradi1g29200

Targets with a motif in a conserved element (23):
Bradi3g49890, Bradi1g26820, Bradi2g44840, Bradi3g18690, Bradi3g38380, Bradi2g39720, Bradi1g68985, Bradi4g30480, Bradi3g32560, Bradi4g27400, Bradi5g10552, Bradi2g54170, Bradi3g39820, Bradi5g11860, Bradi2g57567, Bradi2g13820, Bradi4g39060, Bradi2g20830, Bradi2g57680, Bradi2g60652, Bradi2g01050, Bradi1g20190, Bradi2g11170

Regulon: Bradi2g57297 targets
